Ubiquitin mediated proteolysis - Bombyx mori (domestic silkworm)
KEGG pathway bmor04120
Organism: Bombyx mori (domestic silkworm) (Eukaryotes > Animals > Insects > Lepidoptera)
Derived from the reference map by orthology, which does not show that the pathway is active here.
Class: Genetic Information Processing > Folding, sorting and degradation

Genes
  101740600: polyubiquitin [K08770]
  101742698: polyubiquitin-A isoform X1 [K08770]
  RpL40 (692779): ubiquitin/ribosomal protein L40 fusion protein [K02927]
  RpS27A (100033385): ubiquitin and ribosomal protein S27a [K02977]
  Uba1 (101739389): ubiquitin-like modifier-activating enzyme 1 [K03178; EC 6.2.1.45]
  Aos1 (733026): SUMO-1 activating enzyme [K10684; EC 6.2.1.45]
  Uba2 (101743805): SUMO-activating enzyme subunit 2 [K10685; EC 6.2.1.45]
  Uba3 (101738474): NEDD8-activating enzyme E1 catalytic subunit [K10686; EC 6.2.1.64]
  Ubc6 (101741122): ubiquitin-conjugating enzyme E2-17 kDa [K10573; EC 2.3.2.23]
  vih (101740454): ubiquitin-conjugating enzyme E2 C [K06688; EC 2.3.2.23]
  eff (101738264): ubiquitin-conjugating enzyme E2-17 kDa [K06689; EC 2.3.2.23]
  101743337: ubiquitin-conjugating enzyme E2-24 kDa isoform X1 [K20217; EC 2.3.2.23]
  101743026: NEDD8-conjugating enzyme UBE2F [K10687; EC 2.3.2.34]
  Ube2g1 (692982): ubiquitin conjugating enzyme isoform 1 [K10575; EC 2.3.2.23]
  Ubc7 (101745353): ubiquitin-conjugating enzyme E2 G2 [K04555; EC 2.3.2.23]
  UbcE2H (101746104): ubiquitin-conjugating enzyme E2 H [K10576; EC 2.3.2.23]
  lwr (732943): ubiquitin-conjugating enzyme E2 [K10577]
  100852386: ubiquitin-conjugating enzyme E2 J1-like [K10578; EC 2.3.2.23]
  101745295: ubiquitin-conjugating enzyme E2 J2 [K04554; EC 2.3.2.23]
  Ubc4 (100141465): ubiquitin conjugating enzyme 4 [K04649; EC 2.3.2.23]
  Ubc10 (692788): ubiquitin-conjugating enzyme E2L [K04552; EC 2.3.2.23]
  UbcE2M (692934): ubiquitin-conjugating enzyme E2M [K10579; EC 2.3.2.34]
  Ubc13 (732928): ubiquitin conjugating enzyme E2 [K10580; EC 2.3.2.23]
  101740080: (E3-independent) E2 ubiquitin-conjugating enzyme isoform X1 [K10581; EC 2.3.2.24]
  692915: ubiquitin conjugating enzyme E2 [K10582; EC 2.3.2.23]
  110384837: ubiquitin-conjugating enzyme E2Q-like protein 1 [K10582; EC 2.3.2.23]
  101743486: ubiquitin-conjugating enzyme E2 R2 [K02207; EC 2.3.2.23]
  101745491: ubiquitin-conjugating enzyme E2 S [K10583; EC 2.3.2.23]
  101742775: ubiquitin-conjugating enzyme E2 W [K10688; EC 2.3.2.23, 2.3.2.25]
  Bruce (100862752): survivin-1 [K10586; EC 2.3.2.23]
  Ube3a (101742545): ubiquitin-protein ligase E3A isoform X1 [K10587; EC 2.3.2.26]
  101743894: ubiquitin-protein ligase E3B [K10588; EC 2.3.2.26]
  101742898: ubiquitin-protein ligase E3C [K10589; EC 2.3.2.26]
  Smurf (100272227): E3 ubiquitin-protein ligase SMURF2 [K04678; EC 2.3.2.26]
  Su(dx) (101741308): E3 ubiquitin-protein ligase Su(dx) [K05633; EC 2.3.2.26]
  ctrip (101736311): E3 ubiquitin-protein ligase TRIP12 isoform X1 [K10590; EC 2.3.2.26]
  Nedd4 (101740542): E3 ubiquitin-protein ligase Nedd-4 isoform X1 [K10591; EC 2.3.2.26]
  hyd (101737533): E3 ubiquitin-protein ligase UBR5 isoform X1 [K10593; EC 2.3.2.26]
  HERC2 (101735945): probable E3 ubiquitin-protein ligase HERC2 [K10595; EC 2.3.2.26]
  Herc4 (101735782): probable E3 ubiquitin-protein ligase HERC4 isoform X1 [K10615; EC 2.3.2.26]
  Ube4A (101746071): ubiquitin conjugation factor E4 A [K10596; EC 2.3.2.27]
  Ube4B (101739047): ubiquitin conjugation factor E4 B [K10597; EC 2.3.2.27]
  STUB1 (101746780): E3 ubiquitin-protein ligase CHIP [K09561; EC 2.3.2.27]
  101743201: RING-type E3 ubiquitin-protein ligase PPIL2 [K10598; EC 5.2.1.8]
  Prp19 (101746688): pre-mRNA-processing factor 19 [K10599; EC 2.3.2.27]
  101745393: E3 ubiquitin-protein ligase Mdm2-like [K06643; EC 2.3.2.27]
  Cbl (101740182): E3 ubiquitin-protein ligase CBL-B-B isoform X1 [K04707; EC 2.3.2.27]
  101736301: E3 ubiquitin-protein ligase SIAH1A-like [K04506; EC 2.3.2.27]
  101735671: cysteine and histidine-rich protein 1 isoform X1 [K04506; EC 2.3.2.27]
  100862757: TRAF6 [K03175; EC 2.3.2.27]
  101746476: E3 ubiquitin-protein ligase COP1 [K10143; EC 2.3.2.27]
  Rchy1 (101743923): RING finger and CHY zinc finger domain-containing protein 1 [K10144; EC 2.3.2.27]
  Diap2 (100529214): inhibitor of apoptosis 2 [K16060]
  Iap (692576): inhibitor of apoptosis protein [K16061]
  Su(var)2-10 (101740849): E3 SUMO-protein ligase PIAS3 isoform X5 [K04706; EC 2.3.2.-]
  sip3 (100862840): synoviolin-like protein [K10601; EC 2.3.2.27]
  101735478: breast cancer type 1 susceptibility protein homolog [K10605; EC 2.3.2.27]
  Fancl (100620064): Fanconi anemia, complementation group L [K10606; EC 2.3.2.27]
  101744303: uncharacterized protein LOC101744303 isoform X1 [K10608; EC 2.3.2.27]
  Roc1a (692971): ring box protein [K03868; EC 2.3.2.32]
  Cul1 (101735981): cullin-1 [K03347]
  SkpA (733106): S-phase kinase-associated protein [K03094]
  slmb (101738795): beta-TrCP isoform X1 [K03362]
  101741790: S-phase kinase-associated protein 2 [K03875]
  ago (101739053): F-box/WD repeat-containing protein 7 isoform X2 [K10260]
  Cul2 (101739865): cullin-2 isoform X1 [K03870]
  EloC (732948): transcription elongation factor B polypeptide 1 [K03872]
  EloB (101738475): elongin-B isoform X1 [K03873]
  Vhl (101739221): von Hippel-Lindau-like protein [K03871]
  Cul3 (101746317): cullin-3-A isoform X1 [K03869]
  Keap1 (101738440): kelch-like ECH-associated protein 1B isoform X1 [K10456]
  RhoBTB (105841626): rho-related BTB domain-containing protein 1 isoform X1 [K07868]
  Cul4 (101741946): cullin-4A [K10609]
  pic (101741287): DNA damage-binding protein 1 [K10610]
  abo (101739884): DET1 homolog [K10571]
  Roc2 (105842683): RING-box protein 2 [K10611]
  Cul5 (101741088): cullin-5 [K10612]
  lmgA (692923): anaphase promoting complex subunit 11 [K03358]
  morula (101745791): anaphase-promoting complex subunit 2 [K03349]
  fzy (101738065): cell division cycle protein 20 homolog [K03363]
  101744919: protein cortex isoform X2 [K03363]
  fzr (101743548): fizzy-related protein homolog [K03364]
  shtd (101739449): anaphase-promoting complex subunit 1 isoform X1 [K03348]
  Cdc27 (101736244): cell division cycle protein 27 homolog [K03350]
  APC4 (101742453): anaphase-promoting complex subunit 4 [K03351]
  ida (101740509): anaphase-promoting complex subunit 5 isoform X2 [K03352]
  Cdc16 (101742010): cell division cycle protein 16 homolog isoform X1 [K03353]
  101741642: cell division cycle protein 23 homolog isoform X2 [K03355]
  APC10 (692856): anaphase promoting complex subunit 10 [K03357]
  101747183: anaphase-promoting complex subunit 13 [K12456]
  101746200: anaphase-promoting complex subunit 15B [K25228]
